# Or4n4b
Organism: Mus musculus (translated from human by orthology)
Evidence: text mining, prediction, high-throughput screens or automatic expansion of pathway diagrams; not curated as such by hand
Identifier: Q14AK5

Text-mined or predicted regulation:
1. Transcription factors without a cited paper, each regulates transcription of Or4n4b: Ctcf, Egr1, Tfap2c [PAZAR, DoRothEA confidence D]